Polyketide sugar unit biosynthesis - Gemmata obscuriglobus
KEGG pathway gog00523
Organism: Gemmata obscuriglobus (Prokaryotes > Bacteria > Planctomycetota > Gemmata)
Genes are placed on KEGG's reference pathway by orthology. The organism may not use every step.
Class: Metabolism > Metabolism of terpenoids and polyketides

dTDP-L-Rha biosynthesis, Glc-1P => dTDP-L-Rha (module M00793, complete in this genome):
1) D-Glucose 1-phosphate => dTDP-glucose. dTTP + D-Glucose 1-phosphate <=> Diphosphate + dTDP-glucose (R02328, EC 2.7.7.24). Catalysed by glucose-1-phosphate thymidylyltransferase: C1280_35590.
2) dTDP-glucose => dTDP-4-oxo-6-deoxy-D-glucose. dTDP-glucose <=> dTDP-4-oxo-6-deoxy-D-glucose + H2O (R06513, EC 4.2.1.46). Catalysed by dTDP-glucose 4,6-dehydratase: C1280_32100, rfbB (C1280_35585).
3) dTDP-4-oxo-6-deoxy-D-glucose <=> dTDP-4-dehydro-beta-L-rhamnose (R06514, EC 5.1.3.13). Catalysed by dTDP-4-dehydrorhamnose 3,5-epimerase: rfbC (C1280_04510), C1280_20830.
4) dTDP-4-dehydro-beta-L-rhamnose => dTDP-L-rhamnose. dTDP-L-rhamnose + NADP+ <=> dTDP-4-dehydro-beta-L-rhamnose + NADPH + H+ (R02777, EC 1.1.1.133). Catalysed by dTDP-4-dehydrorhamnose reductase: rfbD (C1280_03375).

Compounds on the reference map, across all species:
D-Glucose 1-phosphate; dTDP-4-dehydro-beta-L-rhamnose; dTDP-glucose; dTDP-6-deoxy-beta-L-talose; dTDP-L-rhamnose; dTDP-4-amino-4,6-dideoxy-D-glucose; dTDP-D-glucuronate; dTDP-3,4-dioxo-2,6-dideoxy-D-glucose; dTDP-D-fucose; dTDP-4-dimethylamino-4,6-dideoxy-5-C-methyl-D-allose; dTDP-4-oxo-5-C-methyl-L-rhamnose; dTDP-4-amino-4,6-dideoxy-5-C-methyl-D-allose; dTDP-4-oxo-6-deoxy-D-glucose; dTDP-3-oxo-6-deoxy-D-glucose; dTDP-3-oxo-4,6-dideoxy-D-glucose; dTDP-3-amino-3,4,6-trideoxy-D-glucose; dTDP-D-desosamine; dTDP-6-deoxy-D-allose; dTDP-3-methyl-4-oxo-2,6-dideoxy-L-allose; dTDP-L-mycarose; Maltol; dTDP-L-megosamine; dTDP-L-olivose; dTDP-L-oleandrose; dTDP-4-oxo-2,6-dideoxy-D-glucose; dTDP-3-amino-3,6-dideoxy-D-glucose; dTDP-4-oxo-6-deoxy-D-allose; dTDP-4-oxo-2,6-dideoxy-L-mannose; dTDP-4-oxo-2,6-dideoxy-D-allose; dTDP-D-mycaminose; dTDP-3-amino-2,3,6-trideoxy-4-keto-D-glucose; dTDP-5-dimethyl-L-lyxose; dTDP-3-oxo-2,6-dideoxy-D-glucose; dTDP-2,6-dideoxy-D-kanosamine; dTDP-D-angolosamine; dTDP-4-oxo-2,3,6-trideoxy-D-glucose; dTDP-4-amino-2,3,4,6-tetradeoxy-D-glucose; dTDP-D-forosamine; dTDP-3-methyl-4-oxo-2,6-dideoxy-D-glucose; dTDP-3-amino-3,6-dideoxy-alpha-D-galactopyranose; dTDP-3-dimethylamino-3,6-dideoxy-alpha-D-galactopyranose; dTDP-3-dehydro-6-deoxy-alpha-D-galactopyranose; dTDP-3-acetamido-3,6-dideoxy-alpha-D-galactopyranose; dTDP-alpha-D-fucofuranose; dTDP-3-O-methyl-4-oxo-2,6-dideoxy-L-mannose; dTDP-3-N,N-dimethylamino-2,3,6-trideoxy-4-keto-D-glucose; dTDP-3-N,N-dimethylamino-4-oxo-2,3,6-trideoxy-L-allose; dTDP-4-hydroxyamino-4,6-dideoxy-alpha-D-glucose; dTDP-4-deoxy-4-thio-alpha-D-digitoxose; dTDP-3-O-methyl-beta-L-rhamnose; dTDP-4-oxo-alpha-D-xylose; dTDP-4-oxo-2-deoxy-alpha-D-pentos-2-ene; dTDP-4-oxo-2-deoxy-beta-L-xylose; dTDP-4-amino-2,4-dideoxy-beta-L-xylose; dTDP-4-methylamino-2,4-dideoxy-beta-L-xylose; dTDP-4-ethylamino-3-O-methyl-2,4-dideoxy-L-threo-pentopyranose; dTDP-3-methyl-4-oxo-alpha-D-ribopyranose; dTDP-madurosamine

Modules complete in this genome:
dTDP-L-Rha biosynthesis, Glc-1P => dTDP-L-Rha (M00793)

Related pathways:
Novobiocin biosynthesis; Amino sugar and nucleotide sugar metabolism; Streptomycin biosynthesis
